L-methionine biosynthesis via de novo pathway in Dongia mobilis

Class: Amino-acid biosynthesis. Proteins placed by automatic annotation (unreviewed entries).

Sub-pathway: L-homocysteine from O-succinyl-L-homoserine
Step 1 of 1. Genes: metZ (A8950_2436, A0A4R6WVT7)
  O-succinyl-L-homoserine + hydrogen sulfide = L-homocysteine + succinate [RHEA:27826]

Sub-pathway: L-homoserine from L-aspartate
Step 1 of 3: aspartate kinase (EC 2.7.2.4). Genes: A8950_3229 (A0A4R6WFE3)
  L-aspartate + ATP = 4-phospho-L-aspartate + ADP [RHEA:23776]
Step 2 of 3: aspartate-semialdehyde dehydrogenase (EC 1.2.1.11). Genes: asd (A8950_0262, A0A4R6WWU4)
  L-aspartate 4-semialdehyde + phosphate + NADP(+) = 4-phospho-L-aspartate + NADPH + H(+) [RHEA:24284]

Sub-pathway: O-acetyl-L-homoserine from L-homoserine
Step 1 of 1: homoserine O-acetyltransferase (EC 2.3.1.31). Genes: metAA (A8950_1704, A0A4R6WZX9)
  L-homoserine + acetyl-CoA = O-acetyl-L-homoserine + CoA [RHEA:13701]

Not placed at a step:
Other members. Genes: A8950_1460 (A0A4R6WPZ1)
